Pathway: Ascorbate and aldarate metabolism - Croceimicrobium hydrocarbonivorans
KEGG pathway chyd00053
Organism: Croceimicrobium hydrocarbonivorans (Prokaryotes > Bacteria > Bacteroidota > Croceimicrobium)
Derived from the reference map by orthology, which does not show that the pathway is active here.
Class: Metabolism > Carbohydrate metabolism

UDP-GlcA/GalA biosynthesis, UDP-Glc => UDP-GlcA => UDP-GalA (module M00999, complete in this genome)
(1) UDP-glucose => UDP-glucuronate. UDP-glucose + H2O + 2 NAD+ <=> UDP-glucuronate + 2 NADH + 2 H+ (R00286, EC 1.1.1.22). Catalysed by UDPglucose 6-dehydrogenase: H4K34_12015.
(2) UDP-glucuronate <=> UDP-D-galacturonate (R01385, EC 5.1.3.6). Catalysed by UDP-glucuronate 4-epimerase: H4K34_02665.

Further reactions
- D-Glucuronolactone <=> D-Glucarate. D-Glucuronolactone + NAD+ + 2 H2O <=> D-Glucarate + NADH + H+ (R02957, EC 1.2.1.3). Catalysed by aldehyde dehydrogenase (NAD+): H4K34_06805.
- 2,5-Dioxopentanoate <=> 2-Oxoglutarate. 2,5-Dioxopentanoate + NADP+ + H2O <=> 2-Oxoglutarate + NADPH + H+ (R00264, EC 1.2.1.3). Catalysed by aldehyde dehydrogenase (NAD+): H4K34_06805.

Modules complete in this genome
- UDP-GlcA/GalA biosynthesis, UDP-Glc => UDP-GlcA => UDP-GalA (M00999)
